Protein translocation > peroxisome > importomer translocation system > receptor monoubiquitination system > membrane anchor component Pex22
Citrus clementina, MapMan bin assignment (PLAZA 5.0)

Identifier: 23.4.1.3.3
Parent bin: Protein translocation > peroxisome > importomer translocation system > receptor monoubiquitination system

Genes assigned to this bin (1):
- LOC18053166 (peroxisome biogenesis protein 22)
